Organism: Arabidopsis thaliana
Source: PlantRegMap
Method: promoter motif matches that lie in conserved elements or pass the FunTFBS conservation filter

Targets with a functional binding site (FunTFBS) (3):
AT2G02780, AT5G02650, AT5G63440

Targets with a motif in a conserved element (48):
AT1G11850, AT1G26773, AT1G51120, AT1G61900, AT1G68600, AT1G71710, AT1G76620, AT1G79150, AT2G04570, AT2G33509, AT2G35637, AT3G11490, AT3G13000, AT3G14380, AT3G55420, AT3G60647, AT3G60730, AT3G61947, AT5G01090, AT5G13400, AT5G14210, AT5G16240, AT5G17670, AT5G22270, AT5G40340,
AUD1, CBSX4, CR4, CYCA2;4, CYCP4;1, DRB5, KCS10, LTPG2, MAPKKK19, MAPKKK20, MAPKKK21, MYR1, MYR2, NET4B, PROPEP6, psbM, psbZ, RGF6, RIN1, RSR4, SQE3, TMM, WIT2

Regulon: ANL2 targets
Transcription factor gene: AT4G00730
Family: HD-ZIP
Product: Homeobox-leucine zipper family protein / lipid-binding START domain-containing protein
